LPS lipid A biosynthesis in Phytopseudomonas straminea

Class: Bacterial outer membrane biogenesis. Proteins placed by automatic annotation (unreviewed entries).

Member: UDP-N-acetylglucosamine diphosphorylase (EC 2.7.7.23); glucosamine-1-phosphate N-acetyltransferase (EC 2.3.1.157). Genes: glmU (SAMN05216372_101791, A0A1I1S8N4)
  N-acetyl-alpha-D-glucosamine 1-phosphate + UTP + H(+) = UDP-N-acetyl-alpha-D-glucosamine + diphosphate [RHEA:13509]
  alpha-D-glucosamine 1-phosphate + acetyl-CoA = N-acetyl-alpha-D-glucosamine 1-phosphate + CoA + H(+) [RHEA:13725]
Member: UDP-3-O-(3-hydroxymyristoyl)glucosamine N-acyltransferase (EC 2.3.1.191). Genes: lpxD (SAMN05216372_104209, A0A1I1VGN5)
  a UDP-3-O-[(3R)-3-hydroxyacyl]-alpha-D-glucosamine + a (3R)-hydroxyacyl-[ACP] = a UDP-2-N,3-O-bis[(3R)-3-hydroxyacyl]-alpha-D-glucosamine + holo-[ACP] + H(+) [RHEA:53836]
Member: lipid-A-disaccharide synthase (EC 2.4.1.182). Genes: lpxB (SAMN05216372_104206, A0A1I1VB72)
  a lipid X + a UDP-2-N,3-O-bis[(3R)-3-hydroxyacyl]-alpha-D-glucosamine = a lipid A disaccharide + UDP + H(+) [RHEA:67828]
